Organism: Quercus lobata
Source: MapMan bin assignment (PLAZA 5.0)

Genes assigned to this bin (1):
- PSAF (photosystem I subunit F)

MapMan bin: Photosynthesis > photophosphorylation > photosystem I > PS-I complex > component PsaF
Identifier: 1.1.4.2.6
Parent bin: Photosynthesis > photophosphorylation > photosystem I > PS-I complex
